RNA biosynthesis > transcriptional regulation > transcription factor (TCP)
Tripterygium wilfordii, MapMan bin assignment (PLAZA 5.0)

Identifier: 15.5.19
Parent bin: RNA biosynthesis > transcriptional regulation

Genes assigned to this bin (37):
TWI09G1307 TWI12G1475 TWI14G0578 TWI15G1248 TWI18G0336 TWI18G0622 TWI23G0182 TWI23G0838 TWI23G1054 TWI23G1234 TWI31G0018 TWI32G0247 TWI32G0693 TWI34G0775 TWI34G1600 TWI34G1853 TWI36G0943 TWI38G0497 TWI38G1929 TWI38G2373 TWI39G0392 TWI53G0636 TWI53G0868 TWI59G0737 TWI60G0685
TWI60G1056 TWI60G1078 TWI60G1271 TWI73G0085 TWI74G0100 TWI74G0286 TWI77G0512 TWI77G0963 TWI79G0859 TWI81G0836 TWI81G0916 TWI81G0950
